L-serine biosynthesis II

Organism: Glycine max
Source: SoyCyc table of 20230103 (computationally predicted pathway/genome database)
The source copy stores no step order; order and directions below are inferred from shared metabolites.

Reactions in order:
1. H2O + 3-phospho-D-glycerate => D-glycerate + phosphate (EC 3.1.3.38; 3-PHOSPHOGLYCERATE-PHOSPHATASE-RXN; location: periplasm (sensu Gram-negative Bacteria))
   no enzyme is linked to this step in the database
2. D-glycerate + NAD(P)+ <=> hydroxypyruvate + NAD(P)H + H+ (EC 1.1.1.81; HYDROXYPYRUVATE-REDUCTASE-RXN)
   enzyme: hydroxypyruvate reductase, encoded by Glyma.20G107800, Glyma.10G281400, Glyma.07G082000, Glyma.07G019900, Glyma.07G082100, Glyma.07G081900, Glyma.07G081800, Glyma.03G019950
3. glycine + hydroxypyruvate <=> glyoxylate + L-serine (EC 2.6.1.45; SERINE-GLYOXYLATE-AMINOTRANSFERASE-RXN)
   no enzyme is linked to this step in the database
4. L-alanine + hydroxypyruvate <=> pyruvate + L-serine (EC 2.6.1.51; SERINE--PYRUVATE-AMINOTRANSFERASE-RXN)
   enzyme: serine--pyruvate aminotransferase, encoded by Glyma.08G302600, Glyma.18G116900
   follows step 2

Genes (10): Glyma.20G107800, Glyma.10G281400, Glyma.07G082000, Glyma.07G019900, Glyma.07G082100, Glyma.07G081900, Glyma.07G081800, Glyma.03G019950, Glyma.08G302600, Glyma.18G116900

Identifier: PWY-8011
Synonyms: glycerate–serine pathway
Pathway class: L-serine Biosynthesis
Linked pathways: 3-phospho-D-glycerate -> glycolysis IV (plant cytosol)
Expected taxonomic range: Viridiplantae
Expected taxonomic range: Viridiplantae
References: PMID 29593770, 10970181, 9177031, 21205613, 23098902, 13385257, 4315933

Summary (from the reference record of this pathway):
General Background L-serine biosynthesis is a major metabolic pathway in many organisms. Its end product, L-serine, is not only used in protein synthesis, but also as a precursor for the biosynthesis of glycine, cysteine, tryptophan, and phospholipids. In addition, it directly or indirectly serves as a source of one-carbon units for the biosynthesis of various compounds. Three different L-serine biosynthetic pathways operate in plants. The best studied pathway occurs in relation to photorespiration, where serine is formed from two molecules of glycine. Another pathway, which operates in plastids and forms 3-phosphooxypyruvate as an intermediate, is described in L-serine biosynthesis I. The third pathway, described here, is initiated in the cytosol and involves a (R)-glycerate intermediate. Sbout This Pathway The glycerate–serine pathway is initiated in the cytosol by the enzyme EC 3.1.3.38, 3-phosphoglycerate phosphatase (PGA phosphatase). This enzyme, which has been described in 1971 [PMID 10970181], has not been studied since and the gene encoding it is not known yet. The enzyme has a broad specificity, but 3-phospho-D-glycerate is its preferred substrate. It is confined to the cytosol and is active at low pH (optimum pH 5.9). Its activity was found high in a C4 plant (sorghum), where serine formation via the photorespiratory pathway is very limited due to a low or absent photorespiration. So far PGA phosphatase has only been reported from plants. The second step of the pathway is catalyzed by isoforms of glycerate dehydrogenase/hydroxypyruvate reductases (HPRs). Three isoforms of hydroxypyruvate reductase have been described in plants - a peroxisomal form (HPR1) [PMID 9177031], a cytosolic form (HPR2) [PMID 3548703, 3281657, 16667010, 2039466, 18952776], and a plastidal form (HPR3) [PMID 16666441, 21205613]. While the cytosolic isoform is the most relevant to this cytosolic pathway, it is not impossible that the pathway occurs under certain conditions also in the peroxisome or plastid [PMID 29593770]. Enzymes catalyzing the last step of the pathway, aminotransferases that form L-serine from hydroxypyruvate, exist in the peroxisome, cytosol and plastid [PMID 21205613]. The reaction can proceed with either L-alanine (EC 2.6.1.51, serine—pyruvate transaminase) or glycine (EC 2.6.1.45, serine—glyoxylate transaminase) as the amino group donor. The Arabidopsis enzyme AGT1, which is classified as EC 2.6.1.14, asparagine—oxo-acid transaminase, can transaminate hydroxypyruvate using L-alanine, L-asparagine, glycine and other amino acids [PMID 23098902]. While the first enzyme of the pathway has so far been described only from plants, the later steps of the pathway, resulting in the production of L-serine from (R)-glycerate, have been described from animals [PMID 13385257] and bacteria [PMID 4315933].
